EMBL GEMs Idiomarina indica CGMCC 1 10824: Alternate Carbon Metabolism
Organism: Idiomarina indica CGMCC 1 10824
28 reactions and 26 genes.
The model file names no subsystems; reactions are grouped by the subsystem or pathway that their identifiers have in BiGG, VMH, KEGG or MetaCyc, so a group may be only a fragment of its pathway.

reaction | equation | compartment | EC | gene rule | PMID
Arabinose-5-phosphate isomerase | D-Ribulose 5-phosphate <-> D-Arabinose 5-phosphate | cytosol | 5.3.1.13 | WP_092593019.1 | -
N-acetylmuramate 6-phosphate hydrolase | N-acetylmuramate 6-phosphate + H2O -> N-Acetyl-D-glucosamine 6-phosphate + D-Lactate | cytosol | 4.2.1.126 | - | -
Alcohol dehydrogenase (methanol) | Methanol + NAD+ <-> Formaldehyde + H+ + NADH | cytosol | 1.1.1.244 | WP_092592176.1 | -
Alcohol dehydrogenase (glycerol) | D-Glyceraldehyde + H+ + NADH <-> Glycerol + NAD+ | cytosol | 1.1.1.72 | WP_092591338.1 | -
L-fucose isomerase | D Arabinose <-> D-Ribulose | cytosol | 5.3.1.3 | WP_092590925.1 | -
3,5-cyclic-nucleotide phosphodiesterase | H2O + Cyclic diguanosine monophosphate -> H+ + 5-Phosphoguanylyl(3->5)guanosine | cytosol | - | WP_092591751.1 or WP_092591999.1 or WP_092592340.1 or WP_092593424.1 or WP_092593601.1 or WP_092593720.1 | -
Cytidine hydrolase | Cytidine + H2O -> Cytosine + D-Ribose | cytosol | 3.2.2.8 | - | -
Ribokinase | ATP + D-Ribose -> ADP + H+ + Alpha-D-Ribose 5-phosphate | cytosol | 2.7.1.15 | WP_092591858.1 | -
Deoxyribokinase | ATP + Deoxyribose -> 2-Deoxy-D-ribose 5-phosphate + ADP + H+ | cytosol | 2.7.1.15 | WP_092591858.1 | -
Deoxyribose-phosphate aldolase | 2-Deoxy-D-ribose 5-phosphate -> Acetaldehyde + Glyceraldehyde 3-phosphate | cytosol | 4.1.2.4 | - | -
Aldehyde dehydrogenase (acetaldehyde, NAD) | Acetaldehyde + H2O + NAD+ -> Acetate + 2 H+ + NADH | cytosol | 1.2.1.5 | WP_092591678.1 | -
Fatty acid oxidation (Butanoyl-CoA ) | Butanoyl-CoA + FAD + H2O + NAD+ -> Acetoacetyl-CoA + FADH2 + H+ + NADH | cytosol | - | WP_092591420.1 and WP_092592273.1 | -
Fructose-1-phosphate kinase | ATP + D-Fructose 1-phosphate -> ADP + D-Fructose 1,6-bisphosphate + H+ | cytosol | 2.7.1.56 | - | -
Glycerol-3-phosphate dehydrogenase (NADP) | Glycerol 3-phosphate + NADP+ <-> Dihydroxyacetone phosphate + H+ + NADPH | cytosol | 1.1.1.94 | WP_092592994.1 | -
Alkaline phosphatase | Dihydroxyacetone phosphate + H2O -> Dihydroxyacetone + Phosphate | cytosol | 3.1.3.2 | WP_092591312.1 | -
Glucosamine-6-phosphate deaminase | D-Glucosamine 6-phosphate + H2O -> D-Fructose 6-phosphate + Ammonium | cytosol | 3.5.99.6 | WP_092592178.1 | -
Hexokinase (D-fructose:ATP) | ATP + D-Fructose -> ADP + D-Fructose 6-phosphate + H+ | cytosol | 2.7.1.4 | WP_092591858.1 | -
Lacaldehyde reductase (S-propane-1,2-diol forming) | H+ + L-Lactaldehyde + NADH <-> (S)-Propane-1,2-diol + NAD+ | cytosol | 1.1.1.77 | WP_092591678.1 | -
Phosphoglycolate phosphatase | 2-Phosphoglycolate + H2O -> Glycolate + Phosphate | cytosol | 3.1.3.18 | WP_092590566.1 | -
Phosphoglucomutase | D-Glucose 1-phosphate <-> D-Glucose 6-phosphate | cytosol | 5.4.2.5 | WP_092591235.1 | -
UDPglucose 4-epimerase | UDPglucose <-> UDPgalactose | cytosol | 5.1.3.2 | WP_092591993.1 | -
3-methyl-2-oxobutanoate dehydrogenase (ferredoxin) | 3-Methyl-2-oxobutanoate + CoA + Ferredoxin (oxidized form 4:2) <-> CO2 + H+ + Isobutyryl-CoA + Ferredoxin (reduced form 4:2) | cytosol | - | - | -
Acetate-CoA ligase (ADP-forming) | ATP + CoA + Propionate (n-C3:0) -> ADP + Phosphate + Propanoyl-CoA | cytosol | 6.2.1.13 | - | -
2-methylcitrate synthase | H2O + Oxaloacetate + Propanoyl-CoA -> 2-Methylcitrate + CoA + H+ | cytosol | 2.3.3.5 | WP_092591181.1 | -
2-methylcitrate dehydratase | 2-Methylcitrate -> Cis-2-Methylaconitate + H2O | cytosol | 4.2.1.79 | - | -
2-methylisocitrate dehydratase | Cis-2-Methylaconitate + H2O <-> Methylisocitrate | cytosol | 4.2.1.99 | WP_092591179.1 or WP_092591326.1 or WP_092591826.1 | -
Methylisocitrate lyase | Methylisocitrate <-> Pyruvate + Succinate | cytosol | 4.1.3.30 | WP_092591183.1 | -
Propanoyl-CoA: succinate CoA-transferase | Propanoyl-CoA + Succinate -> Propionate (n-C3:0) + Succinyl-CoA | cytosol | 2.8.3.1 | WP_092592188.1 | -

Genes: WP_092593019.1, WP_092592176.1, WP_092591338.1, WP_092591678.1, WP_092591312.1, WP_092590925.1, WP_092591751.1, WP_092591999.1, WP_092592340.1, WP_092593424.1, WP_092593601.1, WP_092593720.1, WP_092591858.1, WP_092591420.1, WP_092592273.1, WP_092592994.1, WP_092592178.1, WP_092591183.1, WP_092591181.1, WP_092591179.1, WP_092591326.1, WP_092591826.1, WP_092590566.1, WP_092591235.1, WP_092592188.1, WP_092591993.1